Cellular respiration > oxidative phosphorylation > ATP synthase complex > assembly > chaperone *(ATP11)
Solanum tuberosum, MapMan bin assignment (Mercator4 v7, UniTato)

Identifier: 2.4.6.3.2
Parent bin: Cellular respiration > oxidative phosphorylation > ATP synthase complex > assembly

Genes assigned to this bin (1):
- Soltu.DM.02G003480
